# O-Antigen nucleotide sugar biosynthesis - Symbiopectobacterium purcellii
KEGG pathway sym00541
Organism: Symbiopectobacterium purcellii (Prokaryotes > Bacteria > Enterobacteria > Symbiopectobacterium)
Projected from a reference pathway through KEGG orthologs, so not all of it need apply to this organism.
Class: Metabolism > Glycan biosynthesis and metabolism

The O-antigen is a repetitive glycan polymer with a repeat unit of two to six sugar residues, and comprises the outermost and immunogenic domain of the lipopolysaccharide (map00540). Most of the sugar residues are derived from nucleotide sugars and the genes for their biosynthesis seem to be well conserved among Gram-negative bacterial species. They include UDP-sugars synthesized from Glc-1P via UDP-Glc or from GlcNAc-1P via UDP-GlcNAc, GDP-sugars synthesized from Fru-6P via GDP-Man, and dTDP-sugars and CDP-sugars synthesized from Glc-1P via dTDP-Glc and CDP-Glc, respectively. CMP-sugars are also synthesized from UDP-GlcNAc. The O-antigen nucleotide sugar biosynthesis genes often form gene clusters with glycosyltransferase genes and other processing genes such as for translocation and polymerization.

[dTDP-L-Rha biosynthesis, Glc-1P => dTDP-L-Rha (module M00793, complete in this genome)]
1) D-Glucose 1-phosphate => dTDP-glucose. dTTP + D-Glucose 1-phosphate <=> Diphosphate + dTDP-glucose (R02328, EC 2.7.7.24). Catalysed by glucose-1-phosphate thymidylyltransferase: rfbA (K6K13_06815).
2) dTDP-glucose => dTDP-4-oxo-6-deoxy-D-glucose. dTDP-glucose <=> dTDP-4-oxo-6-deoxy-D-glucose + H2O (R06513, EC 4.2.1.46). Catalysed by dTDP-glucose 4,6-dehydratase: rffG (K6K13_22240).
3) dTDP-4-oxo-6-deoxy-D-glucose <=> dTDP-4-dehydro-beta-L-rhamnose (R06514, EC 5.1.3.13). Catalysed by dTDP-4-dehydrorhamnose 3,5-epimerase: rfbC (K6K13_06810).
4) dTDP-4-dehydro-beta-L-rhamnose => dTDP-L-rhamnose. dTDP-L-rhamnose + NADP+ <=> dTDP-4-dehydro-beta-L-rhamnose + NADPH + H+ (R02777, EC 1.1.1.133). Catalysed by dTDP-4-dehydrorhamnose reductase: rfbD (K6K13_06805).

[dTDP-D-Fuc4NAc biosynthesis, Glc-1P => dTDP-D-Fuc4NAc (module M01025, complete in this genome)]
1) D-Glucose 1-phosphate => dTDP-glucose. Reaction R02328 (rfbA), as in step 1 of module M00793.
2) dTDP-glucose => dTDP-4-oxo-6-deoxy-D-glucose. Reaction R06513 (rffG), as in step 2 of module M00793.
3) dTDP-4-oxo-6-deoxy-D-glucose => dTDP-4-amino-4,6-dideoxy-D-galactose. dTDP-4-amino-4,6-dideoxy-D-galactose + 2-Oxoglutarate <=> dTDP-4-oxo-6-deoxy-D-glucose + L-Glutamate (R04438, EC 2.6.1.59). Catalysed by dTDP-4-amino-4,6-dideoxygalactose transaminase: rffA (K6K13_22230).
4) dTDP-4-amino-4,6-dideoxy-D-galactose => dTDP-4-acetamido-4,6-dideoxy-alpha-D-galactose. Acetyl-CoA + dTDP-4-amino-4,6-dideoxy-D-galactose <=> CoA + dTDP-4-acetamido-4,6-dideoxy-alpha-D-galactose (R10142, EC 2.3.1.210). Catalysed by dTDP-4-amino-4,6-dideoxy-D-galactose acyltransferase: rffC (K6K13_22235).

[UDP-ManNAcA biosynthesis, UDP-GlcNAc => UDP-ManNAcA (module M01014, complete in this genome)]
1) UDP-N-acetyl-alpha-D-glucosamine <=> UDP-N-acetyl-D-mannosamine (R00420, EC 5.1.3.14). Catalysed by UDP-N-acetylglucosamine 2-epimerase (non-hydrolysing): wecB (K6K13_22250).
2) UDP-N-acetyl-D-mannosamine => UDP-N-acetyl-D-mannosaminouronate. UDP-N-acetyl-D-mannosamine + 2 NAD+ + H2O <=> UDP-N-acetyl-D-mannosaminouronate + 2 NADH + 2 H+ (R03317, EC 1.1.1.336). Catalysed by UDP-N-acetyl-D-mannosaminuronic acid dehydrogenase: wecC (K6K13_22245).

[Further reactions]
- UDP-glucose => UDP-glucuronate. UDP-glucose + H2O + 2 NAD+ <=> UDP-glucuronate + 2 NADH + 2 H+ (R00286, EC 1.1.1.22). Catalysed by UDPglucose 6-dehydrogenase: K6K13_05245, K6K13_06800.
- D-Glucose 1-phosphate <=> UDP-glucose. UTP + D-Glucose 1-phosphate <=> Diphosphate + UDP-glucose (R00289, EC 2.7.7.9). Catalysed by UTP--glucose-1-phosphate uridylyltransferase: galU (K6K13_10360), K6K13_06820.
- N-Acetyl-alpha-D-glucosamine 1-phosphate => UDP-N-acetyl-alpha-D-glucosamine. UTP + N-Acetyl-alpha-D-glucosamine 1-phosphate <=> Diphosphate + UDP-N-acetyl-alpha-D-glucosamine (R00416, EC 2.7.7.23). Catalysed by bifunctional UDP-N-acetylglucosamine pyrophosphorylase / glucosamine-1-phosphate N-acetyltransferase: glmU (K6K13_22760).

[Other genes on the map]
- galE (K6K13_06785): UDP-glucose 4-epimerase GalE [K01784; EC 5.1.3.2]
- K6K13_06795: NAD-dependent epimerase [K08679; EC 5.1.3.6]
- manA (K6K13_10050): mannose-6-phosphate isomerase [K01809; EC 5.3.1.8]

[Compounds on the reference map, across all species]
UDP-glucose; UDP-N-acetyl-alpha-D-glucosamine; UDP-alpha-D-galactose; D-Fructose 6-phosphate; GDP-mannose; D-Glucose 1-phosphate; CMP-N-acetylneuraminate; UDP-glucuronate; UDP-N-acetyl-D-galactosamine; N-Acetylneuraminate; D-Mannose 6-phosphate; GDP-L-fucose; CDP-glucose; UDP-D-galacturonate; D-Mannose 1-phosphate; N-Acetyl-D-mannosamine; dTDP-4-dehydro-beta-L-rhamnose; dTDP-glucose; UDP-N-acetyl-D-mannosamine; CDP-4-dehydro-6-deoxy-D-glucose; GDP-4-dehydro-6-deoxy-D-mannose; CDP-abequose; UDP-L-iduronate; GDP-6-deoxy-D-talose; GDP-6-deoxy-D-mannose; dTDP-6-deoxy-beta-L-talose; dTDP-L-rhamnose; CDP-3,6-dideoxy-D-glucose; CDP-3,6-dideoxy-D-mannose; UDP-alpha-D-galactofuranose; dTDP-4-amino-4,6-dideoxy-D-glucose; CDP-4-dehydro-3,6-dideoxy-D-glucose; dTDP-4-amino-4,6-dideoxy-D-galactose; N-Acetyl-alpha-D-glucosamine 1-phosphate; UDP-N-acetyl-2-amino-2-deoxy-D-glucuronate; UDP-2-acetamido-4-dehydro-2,6-dideoxyglucose; UDP-2-acetamido-4-amino-2,4,6-trideoxy-alpha-D-glucose; dTDP-4-acetamido-4,6-dideoxy-D-glucose; UDP-N-acetyl-D-mannosaminouronate; dTDP-D-fucose; dTDP-4-oxo-6-deoxy-D-glucose; dTDP-3-oxo-6-deoxy-D-glucose; dTDP-3-amino-3,6-dideoxy-D-glucose; UDP-N-acetyl-D-galactosaminuronic acid; CDP-4-dehydro-3,6-dideoxy-D-glucose epimer; CDP-ascarylose; UDP-2,3-diacetamido-2,3-dideoxy-alpha-D-glucuronate; UDP-2,3-diacetamido-2,3-dideoxy-alpha-D-mannuronate; UDP-2-acetamido-2,6-dideoxy-beta-L-arabino-hexos-4-ulose; dTDP-3-amino-3,6-dideoxy-alpha-D-galactopyranose; dTDP-3-dehydro-6-deoxy-alpha-D-galactopyranose; UDP-4-amino-4,6-dideoxy-N-acetyl-beta-L-altrosamine; UDP-2,4-bis(acetamido)-2,4,6-trideoxy-beta-L-altropyranose; 2,4-Bis(acetamido)-2,4,6-trideoxy-beta-L-altropyranose; Pseudaminic acid; CMP-pseudaminic acid; dTDP-3-acetamido-3,6-dideoxy-alpha-D-galactopyranose; UDP-2-acetamido-3-amino-2,3-dideoxy-alpha-D-glucuronate; UDP-2-acetamido-2-deoxy-alpha-D-ribo-hex-3-uluronate; dTDP-4-acetamido-4,6-dideoxy-alpha-D-galactose; GDP-4-dehydro-3,6-dideoxy-alpha-D-mannose; GDP-beta-L-colitose; GDP-4-amino-4,6-dideoxy-alpha-D-mannose; GDP-4-acetamido-4,6-dideoxy-alpha-D-mannose; dTDP-alpha-D-fucofuranose; UDP-2-acetamido-2,6-dideoxy-beta-L-talose; UDP-2-acetamido-2,6-dideoxy-beta-L-lyxo-4-hexulose; UDP-N-acetyl-beta-L-fucosamine; UDP-2-acetamido-2-deoxy-alpha-D-galacturonamide; UDP-2,3-dideoxy-2-acetamido-3-acetamidino-alpha-D-mannuronic acid; UDP-2-acetamido-4-(D-alanylamino)-2,4,6-trideoxy-alpha-D-glucopyranose; UDP-2-acetamido-4-(D-alanylamino)-2,4,6-trideoxy-alpha-D-mannopyranose; 2-Acetamido-4-(D-alanylamino)-2,4,6-trideoxy-D-mannopyranose; 5-N-Acetyl-7-N-(D-alanyl)-legionaminic acid; CMP-5-N-acetyl-7-N-(D-alanyl)-legionaminic acid; UDP-2,4-diacetamido-2,4,6-trideoxy-beta-L-idose; UDP-2,4-diacetamido-2,4,6-trideoxy-beta-L-gulose; 2,4-Diacetamido-2,4,6-trideoxy-beta-L-gulose; 5,7-Diacetamido-3,5,7,9-tetradeoxy-L-glycero-D-galacto-non-2-ulosonic acid; CMP-5,7-diacetamido-3,5,7,9-tetradeoxy-L-glycero-D-galacto-non-2-ulosonic acid; dTDP-3-acetamido-3,6-dideoxy-alpha-D-glucose; UDP-2-acetamido-2,6-dideoxy-beta-L-mannose; UDP-2-acetamido-2,6-dideoxy-beta-L-glucose; UDP-2-acetamido-2,6-dideoxy-alpha-D-galactose; UDP-2-acetamido-2,6-dideoxy-alpha-D-glucose; UDP-2,6-dideoxy-2-acetamidino-beta-L-galactose; UDP-4-amino-4,6-dideoxy-N-acetyl-beta-L-idosamine; GDP-N-formyl-alpha-D-perosamine; UDP-2-acetamido-4-amino-2,4,6-trideoxy-D-galactose; UDP-2-acetamido-2-deoxy-L-altruronic acid

[Modules complete in this genome]
- CMP-KDO biosynthesis, ribulose-5P => CMP-KDO (M00063)
- ADP-LDmanHep biosynthesis, sedoheptulose-7P => ADP-LDmanHep (M00064)
- Und-P-alpha-L-Ara4N biosynthesis, UDP-Glc => UDP-L-Ara4FN => Und-P-alpha-L-Ara4N (M00761)
- dTDP-L-Rha biosynthesis, Glc-1P => dTDP-L-Rha (M00793)
- UDP-ManNAcA biosynthesis, UDP-GlcNAc => UDP-ManNAcA (M01014)
- dTDP-D-Fuc4NAc biosynthesis, Glc-1P => dTDP-D-Fuc4NAc (M01025)

[Related pathways]
- Amino sugar and nucleotide sugar metabolism
